AGORA2 Tropheryma whipplei TW08 27: Flavonoid, isoflavonoid, and polyphenol metabolism
Organism: Tropheryma whipplei TW08 27
13 reactions and 6 genes.

1. Deoxylimonate A-ring-lactonohydrolase
   Deoxylimonate + H2O <=> Deoxylimononic acid D-ring-lactone + H+  (cytosol)
   Genes: TW_RS00415

2. hydroxycinnamoyl-CoA:anthocyanidin 3,5-diglucoside 5-O-glucoside-6-O-hydroxycinnamoyltransferase
   Caffeoyl-CoA + Pelargonidin 3,5-di-beta-D-glucoside <=> CoA + H+ + Pelargonidin 3-glucoside 5-caffeoylglucoside  (cytosol)
   Genes: TW_RS03195

3. hydroxycinnamoyl-CoA:anthocyanidin 3,5-diglucoside 5-O-glucoside-6-O-hydroxycinnamoyltransferase
   Caffeoyl-CoA + Delphinidin 3,5-diglucoside <=> CoA + Delphinidin 3-glucoside 5-caffoyl-glucoside + H+  (cytosol)
   Genes: TW_RS03195

4. hydroxycinnamoyl-CoA:anthocyanidin 3,5-diglucoside 5-O-glucoside-6-O-hydroxycinnamoyltransferase
   4-coumaroyl-CoA(4-) + Pelargonidin 3,5-di-beta-D-glucoside <=> Pelargonidin 3-O-beta-D-glucoside 5-O-(6-coumaroyl-beta-D-glucoside) + CoA  (cytosol)
   Genes: TW_RS03195

5. hydroxycinnamoyl-CoA:anthocyanidin 3,5-diglucoside 5-O-glucoside-6-O-hydroxycinnamoyltransferase
   4-coumaroyl-CoA(4-) + Delphinidin 3,5-diglucoside <=> Delphinidin 3-O-beta-D-glucoside 5-O-(6-coumaroyl-beta-D-glucoside) + CoA  (cytosol)
   Genes: TW_RS03195

6. hydroxycinnamoyl-CoA:anthocyanidin 3,5-diglucoside 5-O-glucoside-6-O-hydroxycinnamoyltransferase
   Caffeoyl-CoA + Cyanin <=> Cyanidin 3-glucoside 5-caffeoylglucoside + CoA + H+  (cytosol)
   Genes: TW_RS03195

7. hydroxycinnamoyl-CoA:anthocyanidin 3,5-diglucoside 5-O-glucoside-6-O-hydroxycinnamoyltransferase
   4-coumaroyl-CoA(4-) + Cyanin <=> Cyanidin 3-O-beta-D-glucoside 5-O-(6-coumaroyl-beta-D-glucoside) + CoA  (cytosol)
   Genes: TW_RS03195

8. S-adenosyl-L-methionine:16-methoxy-2,3-dihydro-3-hydroxytabersonine N-methyltransferase
   16-Methoxy-2,3-dihydro-3-hydroxytabersonine + S-Adenosyl-L-methionine <=> S-Adenosyl-L-homocysteine + Deacetoxyvindoline + H+  (cytosol)
   Genes: panB or panB

9. (R)-mandelate:NAD+ 2-oxidoreductase
   NAD+ + (R)-Mandelate <=> Benzoylformate + H+ + NADH  (cytosol)
   Genes: TW_RS03915 or TW_RS03915

10. (R)-(+)-Citronellal:NAD+ Oxidoreductase
   H2O + NAD+ + (R)-(+)-Citronellal <=> Citronellate + 2 H+ + NADH  (cytosol)
   Genes: TW_RS03915 or TW_RS03915

11. (S)-(-)-Citronellal:NAD+ Oxidoreductase
   H2O + NAD+ + (S)-3,7-Dimethyloct-6-enal <=> Citronellate + 2 H+ + NADH  (cytosol)
   Genes: TW_RS03915 or TW_RS03915

12. violaxanthin-neoxanthin isomerase (epoxide-opening)
   Violaxanthin <=> Neoxanthin  (cytosol)
   Genes: TW_RS03670 or WP_011096704.1

13. violaxanthin-neoxanthin isomerase (epoxide-opening)
   9-cis-Neoxanthin <=> 9-cis-Violaxanthin  (cytosol)
   Genes: WP_011096704.1 or TW_RS03670